Organism: Candidatus Termititenax dinenymphae. Proteins placed by automatic annotation (unreviewed entries).

Sub-pathway: 2-hydroxy-3-oxobutyl phosphate from D-ribulose 5-phosphate
Step 1 of 1: 3,4-dihydroxy-2-butanone-4-phosphate synthase (EC 4.1.99.12); GTP cyclohydrolase II (EC 3.5.4.25). Genes: ribBA (RDn1_184, A0A388TML4)
  D-ribulose 5-phosphate = (2S)-2-hydroxy-3-oxobutyl phosphate + formate + H(+) [RHEA:18457]
  GTP + 4 H2O = 2,5-diamino-6-hydroxy-4-(5-phosphoribosylamino)-pyrimidine + formate + 2 phosphate + 3 H(+) [RHEA:23704]

Pathway: riboflavin biosynthesis (cofactor biosynthesis) in Candidatus Termititenax dinenymphae.
